Organism: Cronobacter sakazakii ATCC BAA-894. Proteins placed by automatic annotation (unreviewed entries).

Sub-pathway: L-histidine from 5-phospho-alpha-D-ribose 1-diphosphate
Step 1 of 9: ATP phosphoribosyltransferase (EC 2.4.2.17). Genes: ESA_01198 (A7MJP6)
  1-(5-phospho-beta-D-ribosyl)-ATP + diphosphate = 5-phospho-alpha-D-ribose 1-diphosphate + ATP [RHEA:18473]
Step 3 of 9: phosphoribosyl-AMP cyclohydrolase (EC 3.5.4.19); phosphoribosyl-ATP diphosphatase (EC 3.6.1.31). Genes: hisI (ESA_01191, A7MHE0)
  1-(5-phospho-beta-D-ribosyl)-5'-AMP + H2O = 1-(5-phospho-beta-D-ribosyl)-5-[(5-phospho-beta-D-ribosylamino)methylideneamino]imidazole-4-carboxamide [RHEA:20049]
  1-(5-phospho-beta-D-ribosyl)-ATP + H2O = 1-(5-phospho-beta-D-ribosyl)-5'-AMP + diphosphate + H(+) [RHEA:22828]
Step 5 of 9: imidazole glycerol-phosphate synthase (EC 4.3.2.10); glutaminase (EC 3.5.1.2). Genes: hisH (ESA_01194, A7MJP2)
  5-[(5-phospho-1-deoxy-D-ribulos-1-ylimino)methylamino]-1-(5-phospho-beta-D-ribosyl)imidazole-4-carboxamide + L-glutamine = D-erythro-1-(imidazol-4-yl)glycerol 3-phosphate + 5-amino-1-(5-phospho-beta-D-ribosyl)imidazole-4-carboxamide + L-glutamate + H(+) [RHEA:24793]
  L-glutamine + H2O = L-glutamate + NH4(+) [RHEA:15889]
Step 6 of 9: imidazoleglycerol-phosphate dehydratase (EC 4.2.1.19); histidinol-phosphatase (EC 3.1.3.15). Genes: hisB (ESA_01195, A7MJP3)
  D-erythro-1-(imidazol-4-yl)glycerol 3-phosphate = 3-(imidazol-4-yl)-2-oxopropyl phosphate + H2O [RHEA:11040]
  L-histidinol phosphate + H2O = L-histidinol + phosphate [RHEA:14465]
Step 9 of 9: histidinol dehydrogenase (EC 1.1.1.23). Genes: hisD (ESA_01197, A7MJP5)
  L-histidinol + 2 NAD(+) + H2O = L-histidine + 2 NADH + 3 H(+) [RHEA:20641]

Pathway: L-histidine biosynthesis (amino-acid biosynthesis) in Cronobacter sakazakii ATCC BAA-894.
